Organism: Triticum aestivum
Source: MapMan bin assignment (PLAZA 5.0)

Genes assigned to this bin (3):
- LOC123085323 (phosphoenolpyruvate carboxykinase (ATP))
- LOC123092719 (phosphoenolpyruvate carboxykinase (ATP))
- LOC123098016 (phosphoenolpyruvate carboxykinase (ATP))

MapMan bin: Carbohydrate metabolism > gluconeogenesis > phosphoenolpyruvate carboxykinase
Identifier: 3.10.1
Parent bin: Carbohydrate metabolism > gluconeogenesis
